# DNA replication - Spiroplasma melliferum
KEGG pathway smei03030
Organism: Spiroplasma melliferum (Prokaryotes > Bacteria > Mycoplasmatota > Spiroplasma)
Genes are placed on KEGG's reference pathway by orthology. The organism may not use every step.
Only part of this genome's gene assignments is listed here.
Class: Genetic Information Processing > Replication and repair

Genes:
  SRED_003008: DNA polymerase I [K02335; EC 2.7.7.7]
  SRED_001718: DNA polymerase III subunit beta [K02338; EC 2.7.7.7]
  SRED_002099: DNA polymerase III subunit alpha (PolC) [K03763; EC 2.7.7.7]
